Pathway: Virion - Hepatitis viruses - Oncorhynchus nerka (sockeye salmon)
KEGG pathway one03272
Organism: Oncorhynchus nerka (sockeye salmon) (Eukaryotes > Animals > Fishes > other Teleostei)
The steps and any description are KEGG's general ones. This genome's genes are matched to them by orthology.
Class: Genetic Information Processing > Information processing in viruses

Genes
fap (115108551): dipeptidyl peptidase 4-like [K01278; EC 3.4.14.5]
115129754: dipeptidyl peptidase 4-like [K01278; EC 3.4.14.5]
115132937: dipeptidyl peptidase 4-like [K01278; EC 3.4.14.5]
115102928: epidermal growth factor receptor-like [K04361; EC 2.7.10.1]
115104890: melanoma receptor tyrosine-protein kinase-like [K04361; EC 2.7.10.1]
115114592: epidermal growth factor receptor-like [K04361; EC 2.7.10.1]
115130182: melanoma receptor tyrosine-protein kinase-like isoform X1 [K04361; EC 2.7.10.1]
115101044: claudin-4-like [K06087]
115101285: claudin-7-B-like [K06087]
cldn1 (115101828): claudin-1-like [K06087]
cldn18 (115103291): claudin-18-like [K06087]
115104573: claudin-11-like isoform X1 [K06087]
115106772: claudin-10-like isoform X1 [K06087]
cldn2 (115106831): claudin-14-like isoform X1 [K06087]
115107619: claudin-20-like [K06087]
cldn18 (115108700): claudin-18 [K06087]
115109050: claudin-1-like [K06087]
cldn10l2 (115109657): claudin-10-like [K06087]
115109667: claudin-10-like [K06087]
115110752: claudin-4-like [K06087]
115110984: putative claudin-24 [K06087]
115111715: claudin-4-like [K06087]
115111896: claudin-14-like [K06087]
cldn15la (115114070): claudin-15-like [K06087]
115116118: claudin-7-A-like [K06087]
cldnk (115117014): claudin-4-like [K06087]
115117529: claudin-4-like [K06087]
115119289: claudin-14-like [K06087]
115121338: claudin-11-like [K06087]
115122707: putative claudin-24 [K06087]
115123448: claudin-3-like [K06087]
115124611: claudin-34-like [K06087]
cldn8.1 (115125233): claudin-8-like [K06087]
cldn8.2 (115125234): claudin-8-like [K06087]
115125943: claudin-23-like [K06087]
115126953: claudin-9-like [K06087]
115128308: claudin-7-like [K06087]
115128865: claudin-5-like [K06087]
115129692: putative claudin-24 [K06087]
115129696: claudin-34-like [K06087]
115129770: claudin-10-like [K06087]
115129982: claudin-10-like [K06087]
115130493: claudin-10-like isoform X1 [K06087]
115131334: claudin-10-like [K06087]
115131699: claudin-9-like [K06087]
cldn10d (115132747): claudin-10-like [K06087]
cldn7a (115133476): claudin-7-A [K06087]
cldn15a (115133527): claudin-15-like [K06087]
115133604: putative claudin-24 [K06087]
115135435: claudin-like protein ZF-A89 [K06087]
115135436: claudin-4-like [K06087]
115135686: claudin-7-B-like [K06087]
115136391: claudin-like protein ZF-A89 [K06087]
115136782: claudin-like protein ZF-A89 [K06087]
115136783: claudin-4-like [K06087]
115136784: claudin-4-like [K06087]
115136786: claudin-4-like [K06087]
115136788: claudin-3-like [K06087]
115136789: claudin-3-like [K06087]
115137517: claudin-15-like [K06087]
115137615: claudin-4-like [K06087]
115138056: claudin-15-like [K06087]
115138392: claudin-20-like [K06087]
cldn23l (115138925): claudin-23-like [K06087]
115139354: claudin-19-like isoform X1 [K06087]
115140193: claudin-4-like [K06087]
115140522: claudin-20-like [K06087]
115141278: claudin-4-like [K06087]
115141790: claudin-3-like [K06087]
115141794: claudin-4-like [K06087]
115141795: claudin-4-like [K06087]
115141796: claudin-4-like [K06087]
115141797: claudin-4-like [K06087]
115141798: claudin-4-like [K06087]
cldn19 (115143228): claudin-19 isoform X1 [K06087]
cldn10a (115144548): claudin-10-like [K06087]
115145046: claudin-10-like [K06087]
115145274: claudin-18-like [K06087]
115146331: claudin-20-like [K06087]
cldn12 (115146680): LOW QUALITY PROTEIN: claudin-12 [K06087]
115146836: claudin-4-like [K06087]
115146838: claudin-4-like [K06087]
115146839: claudin-4-like [K06087]
115146840: claudin-like protein ZF-A89 [K06087]
115146841: claudin-like protein ZF-A89 [K06087]
115146843: claudin-4-like [K06087]
115146844: claudin-4-like [K06087]
115147081: claudin-3-like [K06087]
115147082: claudin-4-like [K06087]
115147083: claudin-4-like [K06087]
115147084: claudin-4-like [K06087]
115103261: occludin-like isoform X1 [K06088]
115102455: basement membrane-specific heparan sulfate proteoglycan core protein-like isoform X1 [K06255]
hspg2 (115132416): LOW QUALITY PROTEIN: basement membrane-specific heparan sulfate proteoglycan core protein-like [K06255]
115104276: CD9 antigen-like [K06460]
115109484: CD9 antigen-like isoform X1 [K06460]
115110468: CD9 antigen-like isoform X1 [K06460]
cd9a (115114964): CD9 antigen-like isoform X1 [K06460]
115102419: CD63 antigen-like [K06497]
115132388: CD63 antigen-like [K06497]
115112408: CD81 antigen-like [K06508]
115113692: CD81 antigen-like [K06508]
115114999: CD81 antigen-like [K06508]
115127798: CD81 antigen-like [K06508]
115113180: lysosome-associated membrane glycoprotein 1-like [K06528]
115116690: lysosome-associated membrane glycoprotein 1-like [K06528]
115129583: lysosome-associated membrane glycoprotein 2-like isoform X1 [K06528]
115130846: lysosome-associated membrane glycoprotein 2-like isoform X1 [K06528]
115113329: tumor-associated calcium signal transducer 2-like [K06737]
epcam (115135249): epithelial cell adhesion molecule [K06737]
tsg101a (115134643): tumor susceptibility gene 101 protein [K12183]
115102162: charged multivesicular body protein 4b-like [K12194]
115131941: charged multivesicular body protein 4c-like [K12194]
chmp4ba (115134943): charged multivesicular body protein 4b [K12194]
115142865: charged multivesicular body protein 4b-like [K12194]
115105718: charged multivesicular body protein 1b-like [K12197]
115109323: charged multivesicular body protein 1a [K12197]
115134352: charged multivesicular body protein 1a-like [K12197]
115135764: charged multivesicular body protein 1b [K12197]
115121320: programmed cell death 6-interacting protein-like [K12200]
pdcd6ip (115128621): programmed cell death 6-interacting protein isoform X1 [K12200]
115101062: scavenger receptor class B member 1-like isoform X1 [K13885]
115120849: scavenger receptor class B member 1-like isoform X1 [K13885]
115120423: sodium/bile acid cotransporter-like [K14341]
115146248: sodium/bile acid cotransporter-like isoform X1 [K14341]
115111573: charged multivesicular body protein 7-like [K15053]
chmp7 (115140573): charged multivesicular body protein 7-like [K15053]
tgoln2 (115111610): trans-Golgi network integral membrane protein [K27870]
